Organism: Spizellomyces punctatus DAOM BR117. Proteins placed by automatic annotation (unreviewed entries).

Sub-pathway: L-threonine from L-aspartate
Step 3 of 5: homoserine dehydrogenase (EC 1.1.1.3). Genes: SPPG_02495 (A0A0L0HMD7)
  L-homoserine + NADP(+) = L-aspartate 4-semialdehyde + NADPH + H(+) [RHEA:15761]
Step 4 of 5: homoserine kinase (EC 2.7.1.39). Genes: SPPG_00496 (A0A0L0HUJ8)
  L-homoserine + ATP = O-phospho-L-homoserine + ADP + H(+) [RHEA:13985]

Pathway: L-threonine biosynthesis (amino-acid biosynthesis) in Spizellomyces punctatus DAOM BR117.
